Lipopolysaccharide biosynthesis - Acidovorax temperans
KEGG pathway atem00540
Organism: Acidovorax temperans (Prokaryotes > Bacteria > Betaproteobacteria > Acidovorax)
Derived from the reference map by orthology, which does not show that the pathway is active here.
Class: Metabolism > Glycan biosynthesis and metabolism

Lipopolysaccharide (LPS) is the major component of the outer membrane of Gram-negative bacteria consisting of three domains: a hydrophobic anchor called lipid A, a non-repeating core oligosaccharide (OS) and a repetitive glycan polymer called O-antigen or O-polysaccharide (O-PS). The enzymes for the biosynthesis of lipid A are well conserved among Gram-negative bacterial species. The core OS connecting lipid A with O-antigen is divided into inner and outer parts. Five core types, K-12 and R1-R4, are identified in Escherichia coli, with the common inner part composed of Kdo (ketodeoxyoctulosonic acid) and Hep (heptose) residues and the outer part made of various sugar residues. O-antigen is the most variable part used for serotyping of pathogenic Escherichia coli, where about 170 types are known. All three domains are involved in toxicity, pathogenicity, antimicrobial resistance and other activities.

KDO2-lipid A biosynthesis, Raetz pathway, LpxL-LpxM type (module M00060, partly present)
1. UDP-N-acetyl-alpha-D-glucosamine => UDP-3-O-(3-hydroxytetradecanoyl)-N-acetylglucosamine. (3R)-3-Hydroxytetradecanoyl-[acyl-carrier protein] + UDP-N-acetyl-alpha-D-glucosamine <=> Acyl-carrier protein + UDP-3-O-(3-hydroxytetradecanoyl)-N-acetylglucosamine (R04567, EC 2.3.1.129). Catalysed by UDP-N-acetylglucosamine acyltransferase: lpxA (PQV96_05565).
2. UDP-3-O-(3-hydroxytetradecanoyl)-N-acetylglucosamine => UDP-3-O-(3-hydroxytetradecanoyl)-D-glucosamine. UDP-3-O-(3-hydroxytetradecanoyl)-N-acetylglucosamine + H2O <=> UDP-3-O-(3-hydroxytetradecanoyl)-D-glucosamine + Acetate (R04587, EC 3.5.1.108). Catalysed by UDP-3-O-[3-hydroxymyristoyl] N-acetylglucosamine deacetylase: lpxC (PQV96_17155).
3. UDP-3-O-(3-hydroxytetradecanoyl)-D-glucosamine => UDP-2,3-bis(3-hydroxytetradecanoyl)glucosamine. UDP-3-O-(3-hydroxytetradecanoyl)-D-glucosamine + (3R)-3-Hydroxytetradecanoyl-[acyl-carrier protein] <=> UDP-2,3-bis(3-hydroxytetradecanoyl)glucosamine + Acyl-carrier protein (R04550, EC 2.3.1.191). Catalysed by UDP-3-O-[3-hydroxymyristoyl] glucosamine N-acyltransferase: lpxD (PQV96_05555).
4. UDP-2,3-bis(3-hydroxytetradecanoyl)glucosamine => Lipid X. UDP-2,3-bis(3-hydroxytetradecanoyl)glucosamine + H2O <=> UMP + Lipid X (R04549, EC 3.6.1.54). Catalysed by UDP-2,3-diacylglucosamine hydrolase: PQV96_12075.
5. UDP-2,3-bis(3-hydroxytetradecanoyl)glucosamine + Lipid X => Lipid A disaccharide. UDP-2,3-bis(3-hydroxytetradecanoyl)glucosamine + Lipid X <=> UDP + Lipid A disaccharide (R04606, EC 2.4.1.182). Catalysed by lipid-A-disaccharide synthase: lpxB (PQV96_05570).
6. Lipid A disaccharide => 2,3,2'3'-Tetrakis(3-hydroxytetradecanoyl)-D-glucosaminyl-1,6-beta-D-glucosamine 1,4'-bisphosphate. ATP + Lipid A disaccharide <=> ADP + 2,3,2'3'-Tetrakis(3-hydroxytetradecanoyl)-D-glucosaminyl-1,6-beta-D-glucosamine 1,4'-bisphosphate (R04657, EC 2.7.1.130). Catalysed by tetraacyldisaccharide 4'-kinase: lpxK (PQV96_09240).
7. 2,3,2'3'-Tetrakis(3-hydroxytetradecanoyl)-D-glucosaminyl-1,6-beta-D-glucosamine 1,4'-bisphosphate => 3-Deoxy-D-manno-octulosonyl-lipid IV(A). 2,3,2'3'-Tetrakis(3-hydroxytetradecanoyl)-D-glucosaminyl-1,6-beta-D-glucosamine 1,4'-bisphosphate + CMP-3-deoxy-D-manno-octulosonate <=> 3-Deoxy-D-manno-octulosonyl-lipid IV(A) + CMP (R04658, EC 2.4.99.12). Catalysed by 3-deoxy-D-manno-octulosonic-acid transferase: PQV96_10025.
8. 3-Deoxy-D-manno-octulosonyl-lipid IV(A) => KDO2-lipid IVA. 3-Deoxy-D-manno-octulosonyl-lipid IV(A) + CMP-3-deoxy-D-manno-octulosonate <=> KDO2-lipid IVA + CMP (R05074, EC 2.4.99.13). Catalysed by 3-deoxy-D-manno-octulosonic-acid transferase: PQV96_10025.
9. KDO2-lipid IVA => Lauroyl-KDO2-lipid IV(A). Dodecanoyl-[acyl-carrier protein] + KDO2-lipid IVA <=> Lauroyl-KDO2-lipid IV(A) + Acyl-carrier protein (R05146, EC 2.3.1.241). Catalysed by Kdo2-lipid IVA lauroyltransferase/acyltransferase: PQV96_16755.
10. Lauroyl-KDO2-lipid IV(A) => KDO2-lipid A. Reaction R05075. No gene is listed for this step.

Further reactions
- Octadecanoyl-[acyl-carrier protein] + H. pylori KDO2-lipid IVA <=> Stearoyl-KDO2-lipid IVA + Acyl-carrier protein (R12193, EC 2.3.1.-). Catalysed by Kdo2-lipid IVA lauroyltransferase/acyltransferase: PQV96_16755.
- 3-Deoxy-D-manno-octulosonyl-lipid IV(A) + CMP-3-deoxy-D-manno-octulosonate <=> Di[3-deoxy-D-manno-octulosonyl]-lipid IV(A) + CMP (R06285, EC 2.4.99.13). Catalysed by 3-deoxy-D-manno-octulosonic-acid transferase: PQV96_10025.

Other genes on the map
- PQV96_16750: lipid
- PQV96_12535: phosphoethanolamine--lipid
- PQV96_19635: O-antigen ligase family protein [K02847; EC 2.4.99.26]
